Glycolysis in Ewingella americana

Class: Carbohydrate degradation. Proteins placed by automatic annotation (unreviewed entries).

Sub-pathway: D-glyceraldehyde 3-phosphate and glycerone phosphate from D-glucose
Step 2 of 4: glucose-6-phosphate isomerase (EC 5.3.1.9). Genes: pgi (EAH77_24395, A0A502FVN0)
  alpha-D-glucose 6-phosphate = beta-D-fructose 6-phosphate [RHEA:11816]
Step 3 of 4: 6-phosphofructokinase (EC 2.7.1.11). Genes: pfkA (EAH77_21080, A0A502G8D6)
  beta-D-fructose 6-phosphate + ATP = beta-D-fructose 1,6-bisphosphate + ADP + H(+) [RHEA:16109]
Step 4 of 4: fructose-bisphosphate aldolase (EC 4.1.2.13). Genes: EAH77_14720 (A0A502GFG4)
  beta-D-fructose 1,6-bisphosphate = D-glyceraldehyde 3-phosphate + dihydroxyacetone phosphate [RHEA:14729]

Sub-pathway: D-glyceraldehyde 3-phosphate from glycerone phosphate
Step 1 of 1: triose-phosphate isomerase (EC 5.3.1.1). Genes: tpiA (EAH77_21070, A0A502G665)
  D-glyceraldehyde 3-phosphate = dihydroxyacetone phosphate [RHEA:18585]

Sub-pathway: pyruvate from D-glyceraldehyde 3-phosphate
Step 2 of 5: phosphoglycerate kinase (EC 2.7.2.3). Genes: pgk (EAH77_14725, A0A502GHR3)
  (2R)-3-phosphoglycerate + ATP = (2R)-3-phospho-glyceroyl phosphate + ADP [RHEA:14801]
Step 3 of 5: phosphoglycerate mutase (2,3-diphosphoglycerate-dependent) (EC 5.4.2.11); phosphoglycerate mutase (2,3-diphosphoglycerate-independent) (EC 5.4.2.12). Genes: gpmI (EAH77_21135, A0A502G8E6), gpmB (EAH77_11315, A0A502GJH9), gpmA (EAH77_03570, A0A502GQA5)
  (2R)-2-phosphoglycerate = (2R)-3-phosphoglycerate [RHEA:15901]
Step 4 of 5: phosphopyruvate hydratase (EC 4.2.1.11). Genes: eno (EAH77_12145, A0A502GJ30)
  (2R)-2-phosphoglycerate = phosphoenolpyruvate + H2O [RHEA:10164]
Step 5 of 5: pyruvate kinase (EC 2.7.1.40). Genes: pyk (EAH77_17340, A0A502GEB1), pykF (EAH77_09090, A0A502GMW5)
  pyruvate + ATP = phosphoenolpyruvate + ADP + H(+) [RHEA:18157]
